leucopelargonidin and leucocyanidin biosynthesis

Organism: Phyllostachys edulis
Source: MosobambooCyc enzyme list, placed on PMN pathways by enzyme name (computationally predicted pathway/genome database)

Identifier: PWY1F-823
Pathway class: Leucoanthocyanidin (flavan-3,4-diols) Biosynthesis
Linked pathways: proanthocyanidins biosynthesis from flavanols -> anthocyanin biosynthesis; (2R,3S,4S)-leucocyanidin -> proanthocyanidins biosynthesis from flavanols -> anthocyanin biosynthesis; (2R,3S,4S)-leucopelargonidin -> proanthocyanidins biosynthesis from flavanols -> anthocyanin biosynthesis; (+)-dihydrokaempferol -> flavonoid biosynthesis; (2S)-naringenin -> flavonoid biosynthesis
Evidence in the reference record: experimental
References: PMID 12828368, 12435592, 15720617, 11402179, 11287230, 10504566, 10536025, 8223617, 8685272, 11030432

Summary (from the reference record of this pathway):
General background: Leucoanthocyanidins such as leucopelargonidin and leucocyanidin are colorless intermediates in the biosynthetic course to build up the corresponding colored anthocyanins (anthocyanin biosynthesis) [PMID 12828368]. Leucoanthocyanidins are compounds at a branch-point embedded in that metabolic sequence. They either can be oxidized to form anthocyanins or can be reduced to serve as precursors for catechins and proanthocyanins (proanthocyanidins biosynthesis from flavanols) [PMID 12435592] [PMID 15720617]. As such leucoanthocyanidins represent an important regulatory point to feed a range of flavonoid subclasses of diverse biological properties [PMID 11402179]. Flavonoids are extensively modified by a number of reactions such as hydroxylation, methylation, glycosylation and acylation. The hydroxylation of the flavonoid B-ring at the 3',4' or 5' position leads to a variety of flavonoids contributing to different colors of flowers and seeds [PMID 11287230]. The monohydroxylated leucopelargonidin and the dihydroxylated leucocyanidin give rise to anthocyanins adding red/pink colors to a broad variety of plants, including Arabidopsis thaliana [PMID 10504566] [PMID 10536025]. About the pathway: Leucopelargonidin and leucocyanidin derive from dihydrokaempferol and dihydroquercetin, respectively which, in turn are either formed by a Fe2+/oxoglutarate-dependent hydroxylation of naringenin to generate dihydrokaempferol and eriodictyol to make dihydroquercetin [PMID 8223617] [PMID 8685272] or a cytochrome P450-dependent monooxygenase (flavonoid 3'hydroxylase) which hydroxylates dihydrokaempferol to form dihydroquercetin [PMID 11030432]. The discernible step in the biosynthetic route towards leucoanthocyanidins is the stereospecific reduction of (2R,3R)-dihydroflavonols carried out by dihydroflavonol 4-reductase. The enzyme exhibits a pronounced substrate specificity which determines a visible pattern of anthocyanins, catechins and proanthocyanidins indicative for certain species [PMID 12435592]. The lack of the B-ring modifying enzyme flavonoid 3',5'-hydroxylase catalyzing the formation of 3',4',5'-pentahydroxylated compounds and derivatives thereof (e.g. dihydromyricetin) in Arabidopsis [PMID 10536025] prevents the biosynthesis of the glucosylated anthocyanidins delphinidin, petunidin and malvidin, contributing to the blue/violet colors in plants (compare leucodelphinidin biosynthesis).

Steps:
1. (+)-dihydrokaempferol + NADPH + dioxygen => (+)-taxifolin + NADP+ + H2O (EC 1.14.13.21; RXN-525)
   enzyme: flavonoid 3'-monooxygenase, encoded by PH02Gene10478, PH02Gene34272, PH02Gene40626, PH02Gene45501, PH02Gene31066, PH02Gene03042, PH02Gene03043, PH02Gene01224, PH02Gene01228, PH02Gene19826, PH02Gene19827, PH02Gene19828, PH02Gene19830, PH02Gene19833, PH02Gene19834, PH02Gene26227, PH02Gene35359, PH02Gene09811, PH02Gene33333, PH02Gene33336, PH02Gene15313, PH02Gene21148, PH02Gene20053, PH02Gene31082, PH02Gene36971, PH02Gene41827
2. (2S)-eriodictyol + dioxygen + 2-oxoglutarate => (+)-taxifolin + CO2 + succinate (EC 1.14.11.9; RXN-7775)
   no enzyme is linked to this step in the database
3. (+)-taxifolin + NADPH + 2 H+ => (2R,3S,4S)-leucocyanidin + NADP+ (EC 1.1.1.219; RXN-600)
   enzyme: dihydroflavonol 4-reductase, encoded by PH02Gene48149, PH02Gene27994, PH02Gene14718, PH02Gene44960, PH02Gene20359, PH02Gene32097, PH02Gene01698, PH02Gene37963, PH02Gene51351
   follows step 1
4. (+)-dihydrokaempferol + NADPH + H+ => (2R,3S,4S)-leucopelargonidin + NADP+ (EC 1.1.1.219; DIHYDROKAEMPFEROL-4-REDUCTASE-RXN)
   no enzyme is linked to this step in the database

Genes (35): PH02Gene10478, PH02Gene34272, PH02Gene40626, PH02Gene45501, PH02Gene31066, PH02Gene03042, PH02Gene03043, PH02Gene01224, PH02Gene01228, PH02Gene19826, PH02Gene19827, PH02Gene19828, PH02Gene19830, PH02Gene19833, PH02Gene19834, PH02Gene26227, PH02Gene35359, PH02Gene09811, PH02Gene33333, PH02Gene33336, PH02Gene15313, PH02Gene21148, PH02Gene20053, PH02Gene31082, PH02Gene36971, PH02Gene41827, PH02Gene48149, PH02Gene27994, PH02Gene14718, PH02Gene44960, PH02Gene20359, PH02Gene32097, PH02Gene01698, PH02Gene37963, PH02Gene51351
